# Bacteroides fragilis BFG-167

Carbohydrate-active enzymes of this genome, by CAZy family (locus or protein name [GenBank protein]).
Taxonomy ID: 817
Lineage: cellular organisms; Bacteria; Pseudomonadati; FCB group; Bacteroidota/Chlorobiota group; Bacteroidota; Bacteroidia; Bacteroidales; Bacteroidaceae; Bacteroides
Glycoside Hydrolases (GH) in 142 proteins; GlycosylTransferases (GT) in 85 proteins; Polysaccharide Lyases (PL) in 1 proteins; Carbohydrate Esterases (CE) in 6 proteins; Carbohydrate-Binding Modules (CBM) in 27 proteins

GH2 (17): NXW03_08240 [UVQ85512.1]; NXW03_13240 [UVQ82174.1]; NXW03_13530 [UVQ82223.1]; NXW03_06365 [UVQ85188.1]; NXW03_13555 [UVQ82226.1]; NXW03_07260 [UVQ85346.1]; NXW03_13570 [UVQ82229.1]; NXW03_03930 [UVQ84763.1]; NXW03_08220 [UVQ85508.1]; NXW03_21640 [UVQ83680.1]; NXW03_05050 [UVQ84962.1]; NXW03_04465 [UVQ84860.1]; NXW03_06375 [UVQ85190.1]; NXW03_05030 [UVQ84959.1]; NXW03_13200 [UVQ82166.1]; NXW03_05260 [UVQ84998.1]; NXW03_21020 [UVQ83566.1]
GH2+CBM32 (2): NXW03_06360 [UVQ85187.1]; NXW03_14265 [UVQ82349.1]
GH3 (9): NXW03_20155 [UVQ83416.1]; NXW03_05020 [UVQ84957.1]; NXW03_06070 [UVQ85139.1]; NXW03_02570 (BglX) [UVQ84522.1]; NXW03_05315 (BglX) [UVQ85007.1]; NXW03_23870 [UVQ84064.1]; NXW03_08260 [UVQ85516.1]; NXW03_20130 [UVQ83411.1]; NXW03_07815 [UVQ86192.1]
GH5 (1): NXW03_07810 [UVQ85435.1]
GH13 (4): NXW03_21280 [UVQ83612.1]; NXW03_16515 [UVQ82763.1]; NXW03_21100 (PulA) [UVQ83580.1]; NXW03_20840 [UVQ83533.1]
GH16 (4): NXW03_02035 [UVQ84425.1]; NXW03_07045 [UVQ85305.1]; NXW03_21180 [UVQ83593.1]; NXW03_12840 [UVQ82100.1]
GH18 (2): NXW03_22870 [UVQ83888.1]; NXW03_11555 [UVQ86105.1]
GH20 (11): NXW03_21075 [UVQ83575.1]; NXW03_13515 [UVQ82220.1]; NXW03_09080 [UVQ85667.1]; NXW03_23860 [UVQ84062.1]; NXW03_07280 [UVQ85349.1]; NXW03_21040 [UVQ83569.1]; NXW03_21025 [UVQ83567.1]; NXW03_05190 [UVQ84985.1]; NXW03_15775 [UVQ82623.1]; NXW03_05265 [UVQ84999.1]; NXW03_13535 [UVQ82224.1]
GH23 (2): NXW03_22635 [UVQ83848.1]; NXW03_20760 [UVQ83519.1]
GH24 (2): NXW03_18895 [UVQ83184.1]; NXW03_10110 [UVQ85858.1]
GH25 (1): NXW03_20280 [UVQ83437.1]
GH26 (2): NXW03_07840 [UVQ85440.1]; NXW03_07805 [UVQ85434.1]
GH27 (2): NXW03_02675 [UVQ84541.1]; NXW03_12420 [UVQ82025.1]
GH27+CBM35 (1): NXW03_04780 [UVQ84917.1]
GH29 (8): NXW03_13470 [UVQ86234.1]; NXW03_21015 [UVQ83565.1]; NXW03_08020 [UVQ85472.1]; NXW03_21620 [UVQ83676.1]; NXW03_23760 [UVQ84044.1]; NXW03_07990 [UVQ85467.1]; NXW03_21980 [UVQ83740.1]; NXW03_03925 [UVQ84762.1]
GH31 (1): NXW03_11925 [UVQ81937.1]
GH31+CBM32 (1): NXW03_09570 [UVQ85757.1]
GH32 (2): NXW03_03555 [UVQ84695.1]; NXW03_21490 [UVQ83652.1]
GH33 (1): NXW03_00520 [UVQ84165.1]
GH35 (2): NXW03_06330 [UVQ85181.1]; NXW03_00940 [UVQ84240.1]
GH35+CBM32 (1): NXW03_00325 [UVQ84129.1]
GH36 (3): NXW03_04805 [UVQ84922.1]; NXW03_06005 [UVQ85127.1]; NXW03_07985 [UVQ85466.1]
GH43 (6): NXW03_05015 [UVQ84956.1]; NXW03_05045 [UVQ84961.1]; NXW03_05100 [UVQ84970.1]; NXW03_05150 [UVQ84978.1]; NXW03_23625 [UVQ84023.1]; NXW03_02550 [UVQ84518.1]
GH43+CBM91 (1): NXW03_06335 [UVQ85182.1]
GH51+GH120 (1): NXW03_20125 [UVQ83410.1]
GH57 (1): NXW03_08925 [UVQ85638.1]
GH63 (1): NXW03_13650 [UVQ82245.1]
GH65 (1): NXW03_21350 [UVQ83626.1]
GH73 (1): NXW03_10350 [UVQ85895.1]
GH73+CBM50+CBM50 (1): NXW03_12460 [UVQ82033.1]
GH76 (2): NXW03_22335 [UVQ83794.1]; NXW03_05025 [UVQ84958.1]
GH78 (2): NXW03_05210 [UVQ84989.1]; NXW03_06210 [UVQ85163.1]
GH84 (1): NXW03_00970 [UVQ84243.1]
GH88 (1): NXW03_05275 [UVQ85001.1]
GH92 (10): NXW03_05120 [UVQ84973.1]; NXW03_07230 [UVQ85341.1]; NXW03_07380 [UVQ85367.1]; NXW03_13550 [UVQ82225.1]; NXW03_06325 [UVQ85180.1]; NXW03_13635 [UVQ82242.1]; NXW03_00275 [UVQ84120.1]; NXW03_21950 [UVQ83735.1]; NXW03_07395 [UVQ85370.1]; NXW03_07375 [UVQ85366.1]
GH95 (2): NXW03_08235 [UVQ85511.1]; NXW03_02955 [UVQ84592.1]
GH97 (3): NXW03_00790 [UVQ84211.1]; NXW03_11530 [UVQ86101.1]; NXW03_22305 [UVQ83788.1]
GH109 (2): NXW03_08230 [UVQ85510.1]; NXW03_08330 [UVQ85529.1]
GH110 (2): NXW03_08190 (GlaB) [UVQ85502.1]; NXW03_02935 [UVQ84588.1]
GH115 (1): NXW03_06170 [UVQ85156.1]
GH123 (1): NXW03_01745 [UVQ84376.1]
GH127 (3): NXW03_02600 [UVQ84526.1]; NXW03_05200 [UVQ84987.1]; NXW03_02650 [UVQ84536.1]
GH130 (2): NXW03_11575 [UVQ86109.1]; NXW03_07845 [UVQ85441.1]
GH133 (1): NXW03_08915 [UVQ85636.1]
GH142 (1): NXW03_22315 [UVQ83790.1]
GH144 (2): NXW03_05310 [UVQ85006.1]; NXW03_02555 [UVQ84519.1]
GH154 (1): NXW03_05255 [UVQ84997.1]
GH159 (1): NXW03_23385 [UVQ83983.1]
GH171 (2): NXW03_05510 [UVQ85040.1]; NXW03_05470 [UVQ85033.1]
GH172 (2): NXW03_01830 [UVQ84390.1]; NXW03_03525 [UVQ84689.1]
GH181 (1): NXW03_20285 [UVQ83438.1]
GH182 (1): NXW03_03085 [UVQ84616.1]
GT2 (28): NXW03_01060 [UVQ84259.1]; NXW03_14075 [UVQ82315.1]; NXW03_19680 [UVQ83328.1]; NXW03_23080 [UVQ83930.1]; NXW03_15250 [UVQ82528.1]; NXW03_12690 [UVQ86230.1]; NXW03_09655 [UVQ85774.1]; NXW03_23085 (fragment) [UVQ83931.1]; NXW03_14070 [UVQ82314.1]; NXW03_23065 [UVQ83927.1]; NXW03_14040 (fragment) [UVQ82308.1]; NXW03_12130 [UVQ81975.1]; NXW03_00140 [UVQ84094.1]; NXW03_05490 [UVQ85037.1]; NXW03_18100 (fragment) [UVQ83048.1]; NXW03_15205 [UVQ86247.1]; NXW03_04610 [UVQ84886.1]; NXW03_05725 [UVQ86179.1]; NXW03_04605 [UVQ84885.1]; NXW03_20420 [UVQ83462.1]; NXW03_23075 [UVQ83929.1]; NXW03_18075 [UVQ86257.1]; NXW03_03790 [UVQ84738.1]; NXW03_23055 [UVQ83925.1]; NXW03_15215 [UVQ82521.1]; NXW03_03170 [UVQ84632.1]; NXW03_15255 [UVQ82529.1]; NXW03_00420 [UVQ84145.1]
GT3 (1): NXW03_19390 [UVQ83278.1]
GT4 (28): NXW03_19660 [UVQ83324.1]; NXW03_15220 [UVQ82522.1]; NXW03_09405 (fragment) [UVQ85727.1]; NXW03_03135 [UVQ84625.1]; NXW03_03820 [UVQ84744.1]; NXW03_00410 [UVQ84143.1]; NXW03_07695 [UVQ85414.1]; NXW03_19705 [UVQ83333.1]; NXW03_12155 [UVQ81980.1]; NXW03_15245 (fragment) [UVQ82527.1]; NXW03_09410 (fragment) [UVQ85728.1]; NXW03_18080 [UVQ83044.1]; NXW03_02730 [UVQ84551.1]; NXW03_19670 [UVQ83326.1]; NXW03_03145 [UVQ84627.1]; NXW03_03165 [UVQ84631.1]; NXW03_07690 (fragment) [UVQ85413.1]; NXW03_07715 [UVQ85418.1]; NXW03_12660 (fragment) [UVQ82067.1]; NXW03_21795 [UVQ83707.1]; NXW03_18085 [UVQ83045.1]; NXW03_15240 (fragment) [UVQ82526.1]; NXW03_09385 [UVQ85723.1]; NXW03_08920 [UVQ85637.1]; NXW03_01100 [UVQ84267.1]; NXW03_12165 [UVQ81982.1]; NXW03_12180 [UVQ81985.1]; NXW03_00415 [UVQ84144.1]
GT5 (1): NXW03_08935 (fragment) [UVQ85639.1]
GT8 (2): NXW03_02735 [UVQ84552.1]; NXW03_04595 [UVQ84883.1]
GT10 (1): NXW03_01065 [UVQ84260.1]
GT19 (1): NXW03_07445 (LpxB) [UVQ85379.1]
GT23 (1): NXW03_19655 [UVQ83323.1]
GT26 (1): NXW03_19720 [UVQ83335.1]
GT28 (1): NXW03_04905 (MurG) [UVQ84939.1]
GT30 (1): NXW03_01725 [UVQ84372.1]
GT32 (1): NXW03_23060 [UVQ83926.1]
GT35 (1): NXW03_19385 [UVQ83277.1]
GT51 (4): NXW03_16175 [UVQ82696.1]; NXW03_05990 [UVQ85124.1]; NXW03_14325 (MtgA) [UVQ82361.1]; NXW03_12005 (PbpC) [UVQ81953.1]
GT101 (1): NXW03_15225 [UVQ82523.1]
GT119 (1): NXW03_03280 (RodA) [UVQ84647.1]
GT122 (2): NXW03_09380 [UVQ85722.1]; NXW03_07675 (fragment) [UVQ85410.1]
GTnc (9): NXW03_18095 [UVQ83047.1]; NXW03_03825 [UVQ84745.1]; NXW03_09375 (fragment) [UVQ85721.1]; NXW03_07010 [UVQ85298.1]; NXW03_03140 [UVQ84626.1]; NXW03_12865 [UVQ82104.1]; NXW03_15230 [UVQ82524.1]; NXW03_14065 [UVQ82313.1]; NXW03_07015 [UVQ85299.1]
PL8 (1): NXW03_12845 [UVQ82101.1]
CE4 (1): NXW03_04125 [UVQ84797.1]
CE9 (2): NXW03_19455 (NagA) [UVQ83286.1]; NXW03_20365 (NagA) [UVQ83453.1]
CE11 (1): NXW03_08110 [UVQ85487.1]
CE20 (2): NXW03_13525 [UVQ82222.1]; NXW03_22310 [UVQ83789.1]
CBM6 (2): NXW03_07800 [UVQ85433.1]; NXW03_05145 (fragment) [UVQ84977.1]
CBM20+CBM20+GH77 (1): NXW03_00020 [UVQ84072.1]
CBM32 (3): NXW03_20295 [UVQ83440.1]; NXW03_23705 [UVQ84038.1]; NXW03_07250 [UVQ85345.1]
CBM48+GH13 (1): NXW03_16510 [UVQ82762.1]
CBM50 (2): NXW03_00635 [UVQ84186.1]; NXW03_17475 [UVQ82935.1]
CBM62 (1): NXW03_04000 [UVQ84774.1]
CBM66+GH51 (1): NXW03_05205 [UVQ84988.1]
CBM93+GH33 (1): NXW03_13510 [UVQ82219.1]
CBM98+CBM48+GH13 (1): NXW03_21320 [UVQ83620.1]
CBMnc (6): NXW03_20560 [UVQ86270.1]; NXW03_20300 [UVQ83441.1]; NXW03_20565 [UVQ83486.1]; NXW03_05645 [UVQ85065.1]; NXW03_07155 [UVQ85326.1]; NXW03_14150 [UVQ82328.1]